Glycerophospholipid metabolism in Spongiibacter tropicus DSM 19543
Subsystem of EMBL GEMs Spongiibacter tropicus DSM 19543, a genome-scale metabolic model of Spongiibacter tropicus DSM 19543. It holds 166 reactions and 19 genes.
The model file names no subsystems; reactions are grouped by the subsystem or pathway that their identifiers have in BiGG, VMH, KEGG or MetaCyc, so a group may be only a fragment of its pathway.

- Dodecanoyl-ACP (n-C12:0ACP) + H+ + Phosphate -> Acyl carrier protein + Dodecanoly-phosphate (n-C12:0) in the cytosol. Acyl-(acyl carrier protein):phosphate acyltransferase (C12:0), encoded by plsX or (acpP and plsX).
- Dodecanoly-phosphate (n-C12:0) + H2O -> Dodecanoate (n-C12:0) + 2 H+ + Phosphate in the cytosol. Acylphosphatase (C12:0), encoded by G411_RS0105505.
- 2-Acyl-sn-glycero-3-phosphoethanolamine (n-C12:0) + ATP + Dodecanoate (n-C12:0) -> AMP + Phosphatidylethanolamine (didodecanoyl, n-C12:0) + Diphosphate in the cytosol. 2-acyl-glycerophospho-ethanolamine acyltransferase (n-C12:0), encoded by olsF.
- 2-Acyl-sn-glycero-3-phosphoglycerol (n-C12:0) + ATP + Dodecanoate (n-C12:0) -> AMP + Phosphatidylglycerol (didodecanoyl, n-C12:0) + Diphosphate in the cytosol. 2-acyl-glycerophospho-glycerol acyltransferase (n-C12:0), encoded by olsF.
- H+ + Myristoyl-ACP (n-C14:0ACP) + Phosphate -> Acyl carrier protein + Tetradecanoyl-phosphate (n-C14:0) in the cytosol. Acyl-(acyl carrier protein):phosphate acyltransferase (C14:0), encoded by plsX or (acpP and plsX).
- H2O + Tetradecanoyl-phosphate (n-C14:0) -> 2 H+ + Phosphate + Tetradecanoate (n-C14:0) in the cytosol. Acylphosphatase (C14:0), encoded by G411_RS0105505.
- 2-Acyl-sn-glycero-3-phosphoethanolamine (n-C14:0) + ATP + Tetradecanoate (n-C14:0) -> AMP + Phosphatidylethanolamine (ditetradecanoyl, n-C14:0) + Diphosphate in the cytosol. 2-acyl-glycerophospho-ethanolamine acyltransferase (n-C14:0), encoded by olsF.
- 2-Acyl-sn-glycero-3-phosphoglycerol (n-C14:0) + ATP + Tetradecanoate (n-C14:0) -> AMP + Phosphatidylglycerol (ditetradecanoyl, n-C14:0) + Diphosphate in the cytosol. 2-acyl-glycerophospho-glycerol acyltransferase (n-C14:0), encoded by olsF.
- H+ + Phosphate + Cis-tetradec-7-enoyl-[acyl-carrier protein] (n-C14:1) -> Acyl carrier protein + Tetradecanoyl-phosphate (n-C14:1) in the cytosol. Acyl-(acyl carrier protein):phosphate acyltransferase (C14:1), encoded by plsX or (acpP and plsX).
- Glycerol 3-phosphate + Tetradecanoyl-phosphate (n-C14:1) -> 1-tetradec-7-enoyl-sn-glycerol 3-phosphate + H+ + Phosphate in the cytosol. Acyl-phosphate:glycerol-3-phosphate acyltransferase (C14:1), no gene assigned.
- 1-tetradec-7-enoyl-sn-glycerol 3-phosphate + Cis-tetradec-7-enoyl-[acyl-carrier protein] (n-C14:1) -> Acyl carrier protein + 1,2-ditetradec-7-enoyl-sn-glycerol 3-phosphate in the cytosol. 1-tetradec-7-enoyl-sn-glycerol 3-phosphate O-acyltransferase (n-C14:1) (EC 2.3.1.51), encoded by G411_RS0109175.
- CTP + H+ + 1,2-ditetradec-7-enoyl-sn-glycerol 3-phosphate -> CDP-1,2-ditetradec-7-enoylglycerol + Diphosphate in the cytosol. CDP-diacylglycerol synthetase (n-C14:1) (EC 2.7.7.41), no gene assigned.
- CDP-1,2-ditetradec-7-enoylglycerol + Glycerol 3-phosphate -> CMP + H+ + Phosphatidylglycerophosphate (ditetradec-7-enoyl, n-C14:1) in the cytosol. Phosphatidylglycerol synthase (n-C14:1), encoded by pgsA.
- H2O + Phosphatidylglycerophosphate (ditetradec-7-enoyl, n-C14:1) -> Phosphatidylglycerol (ditetradec-7-enoyl, n-C14:1) + Phosphate in the cytosol. Phosphatidylglycerol phosphate phosphatase (n-C14:1), encoded by G411_RS0108050.
- CDP-1,2-ditetradec-7-enoylglycerol + L-Serine -> CMP + H+ + Phosphatidylserine (ditetradec-7-enoyl, n-C14:1) in the cytosol. Phosphatidylserine syntase (n-C14:1), no gene assigned.
- H+ + Phosphatidylserine (ditetradec-7-enoyl, n-C14:1) -> CO2 + Phosphatidylethanolamine (ditetradec-7-enoyl, n-C14:1) in the cytosol. Phosphatidylserine decarboxylase (n-C14:1), no gene assigned.
- H2O + 1,2-ditetradec-7-enoyl-sn-glycerol 3-phosphate -> 1,2-Diacyl-sn-glycerol (ditetradec-7-enoyl, n-C14:1) + Phosphate in the cytosol. Phosphatidate phosphatase (n-C14:1), no gene assigned.
- 1,2-Diacyl-sn-glycerol (ditetradec-7-enoyl, n-C14:1) + ATP -> ADP + H+ + 1,2-ditetradec-7-enoyl-sn-glycerol 3-phosphate in the cytosol. Diacylglycerol kinase (n-C14:1), encoded by WP_028968577.1.
- H2O + Tetradecanoyl-phosphate (n-C14:1) -> 2 H+ + Phosphate + Tetradecenoate (n-C14:1) in the cytosol. Acylphosphatase (C14:1), encoded by G411_RS0105505.
- 2-Acyl-sn-glycero-3-phosphoethanolamine (n-C14:1) + ATP + Tetradecenoate (n-C14:1) -> AMP + Phosphatidylethanolamine (ditetradec-7-enoyl, n-C14:1) + Diphosphate in the cytosol. 2-acyl-glycerophospho-ethanolamine acyltransferase (n-C14:1), encoded by olsF.
- 2-Acyl-sn-glycero-3-phosphoglycerol (n-C14:1) + ATP + Tetradecenoate (n-C14:1) -> AMP + Phosphatidylglycerol (ditetradec-7-enoyl, n-C14:1) + Diphosphate in the cytosol. 2-acyl-glycerophospho-glycerol acyltransferase (n-C14:1), encoded by olsF.
- H+ + Palmitoyl-ACP (n-C16:0ACP) + Phosphate -> Acyl carrier protein + Hexadecanoyl-phosphate (n-C16:0) in the cytosol. Acyl-(acyl carrier protein):phosphate acyltransferase (C16:0), encoded by plsX or (acpP and plsX).
- H2O + Hexadecanoyl-phosphate (n-C16:0) -> 2 H+ + Hexadecanoate (n-C16:0) + Phosphate in the cytosol. Acylphosphatase (C16:0), encoded by G411_RS0105505.
- 2-Acyl-sn-glycero-3-phosphoethanolamine (n-C16:0) + ATP + Hexadecanoate (n-C16:0) -> AMP + Phosphatidylethanolamine (dihexadecanoyl, n-C16:0) + Diphosphate in the cytosol. 2-acyl-glycerophospho-ethanolamine acyltransferase (n-C16:0) (EC 2.3.1.40), encoded by olsF.
- 2-Acyl-sn-glycero-3-phosphoglycerol (n-C16:0) + ATP + Hexadecanoate (n-C16:0) -> AMP + Phosphatidylglycerol (dihexadecanoyl, n-C16:0) + Diphosphate in the cytosol. 2-acyl-glycerophospho-glycerol acyltransferase (n-C16:0), encoded by olsF.
- H+ + Cis-hexadec-9-enoyl-[acyl-carrier protein] (n-C16:1) + Phosphate -> Acyl carrier protein + Hexadecanoyl-phosphate (n-C16:1) in the cytosol. Acyl-(acyl carrier protein):phosphate acyltransferase (C16:1), encoded by plsX or (acpP and plsX).
- H2O + Hexadecanoyl-phosphate (n-C16:1) -> 2 H+ + Hexadecenoate (n-C16:1) + Phosphate in the cytosol. Acylphosphatase (C16:1), encoded by G411_RS0105505.
- 2-Acyl-sn-glycero-3-phosphoethanolamine (n-C16:1) + ATP + Hexadecenoate (n-C16:1) -> AMP + Phosphatidylethanolamine (dihexadec-9enoyl, n-C16:1) + Diphosphate in the cytosol. 2-acyl-glycerophospho-ethanolamine acyltransferase (n-C16:1), encoded by olsF.
- 2-Acyl-sn-glycero-3-phosphoglycerol (n-C16:1) + ATP + Hexadecenoate (n-C16:1) -> AMP + Phosphatidylglycerol (dihexadec-9-enoyl, n-C16:1) + Diphosphate in the cytosol. 2-acyl-glycerophospho-glycerol acyltransferase (n-C16:1), encoded by olsF.
- H+ + Octadecanoyl-ACP (n-C18:0ACP) + Phosphate -> Acyl carrier protein + Octadecanoyl-phosphate (n-C18:0) in the cytosol. Acyl-(acyl carrier protein):phosphate acyltransferase (C18:0), encoded by plsX or (acpP and plsX).
- H2O + Octadecanoyl-phosphate (n-C18:0) -> 2 H+ + Octadecanoate (n-C18:0) + Phosphate in the cytosol. Acylphosphatase (C18:0), encoded by G411_RS0105505.
- 2-Acyl-sn-glycero-3-phosphoethanolamine (n-C18:0) + ATP + Octadecanoate (n-C18:0) -> AMP + Phosphatidylethanolamine (dioctadecanoyl, n-C18:0) + Diphosphate in the cytosol. 2-acyl-glycerophospho-ethanolamine acyltransferase (n-C18:0) (EC 2.3.1.40), encoded by olsF.
- 2-Acyl-sn-glycero-3-phosphoglycerol (n-C18:0) + ATP + Octadecanoate (n-C18:0) -> AMP + Phosphatidylglycerol (dioctadecanoyl, n-C18:0) + Diphosphate in the cytosol. 2-acyl-glycerophospho-glycerol acyltransferase (n-C18:0), encoded by olsF.
- H+ + Cis-octadec-11-enoyl-[acyl-carrier protein] (n-C18:1) + Phosphate -> Acyl carrier protein + Octadecanoyl-phosphate (n-C18:1) in the cytosol. Acyl-(acyl carrier protein):phosphate acyltransferase (C18:1), encoded by plsX or (acpP and plsX).
- H2O + Octadecanoyl-phosphate (n-C18:1) -> 2 H+ + Octadecenoate (n-C18:1) + Phosphate in the cytosol. Acylphosphatase (C18:1), encoded by G411_RS0105505.
- 2-Acyl-sn-glycero-3-phosphoethanolamine (n-C18:1) + ATP + Octadecenoate (n-C18:1) -> AMP + Phosphatidylethanolamine (dioctadec-11-enoyl, n-C18:1) + Diphosphate in the cytosol. 2-acyl-glycerophospho-ethanolamine acyltransferase (n-C18:1), encoded by olsF.
- 2-Acyl-sn-glycero-3-phosphoglycerol (n-C18:1) + ATP + Octadecenoate (n-C18:1) -> AMP + Phosphatidylglycerol (dioctadec-11-enoyl, n-C18:1) + Diphosphate in the cytosol. 2-acyl-glycerophospho-glycerol acyltransferase (n-C18:1), encoded by olsF.
- 1,2-Diacyl-sn-glycerol (dihexadecanoyl, n-C16:0) + ATP -> ADP + H+ + 1,2-dihexadecanoyl-sn-glycerol 3-phosphate in the cytosol. Diacylglycerol kinase (n-C16:0) (EC 2.7.1.107), encoded by WP_028968577.1.
- CTP + H+ + 1,2-dihexadecanoyl-sn-glycerol 3-phosphate -> CDP-1,2-dihexadecanoylglycerol + Diphosphate in the cytosol. CDP-diacylglycerol synthetase (n-C16:0) (EC 2.7.7.41), encoded by G411_RS0102805.
- CDP-1,2-dihexadecanoylglycerol + Myo-Inositol -> CMP + H+ + Phosphatidyl 1D myo inositol in the cytosol. CDPPT160, no gene assigned.
- CDP-1,2-dihexadecanoylglycerol + Glycerol 3-phosphate -> CMP + H+ + Phosphatidylglycerophosphate (dihexadecanoyl, n-C16:0) in the cytosol. Phosphatidylglycerol synthase (n-C16:0) (EC 2.7.8.5), encoded by pgsA.
- H2O + Phosphatidylglycerophosphate (dihexadecanoyl, n-C16:0) -> Phosphatidylglycerol (dihexadecanoyl, n-C16:0) + Phosphate in the cytosol. Phosphatidylglycerol phosphate phosphatase (n-C16:0) (EC 3.1.3.27), encoded by G411_RS0108050.
- CDP-1,2-dihexadecanoylglycerol + L-Serine -> CMP + H+ + Phosphatidylserine (dihexadecanoyl, n-C16:0) in the cytosol. Phosphatidylserine syntase (n-C16:0) (EC 2.7.8.8), encoded by pssA.
- H+ + Phosphatidylserine (dihexadecanoyl, n-C16:0) -> CO2 + Phosphatidylethanolamine (dihexadecanoyl, n-C16:0) in the cytosol. Phosphatidylserine decarboxylase (n-C16:0) (EC 4.1.1.65), encoded by asd.
- Glycerophosphoglycerol + H2O -> Glycerol + Glycerol 3-phosphate + H+ in the cytosol. Glycerophosphodiester phosphodiesterase (Glycerophosphoglycerol) (EC 3.1.4.46), encoded by G411_RS0110705.
- Dodecanoyl-ACP (n-C12:0ACP) + Glycerol 3-phosphate -> 1-dodecanoyl-sn-glycerol 3-phosphate + Acyl carrier protein in the cytosol. Glycerol-3-phosphate acyltransferase (C12:0) (EC 2.3.1.15), encoded by plsB.
- 1-dodecanoyl-sn-glycerol 3-phosphate + Dodecanoyl-ACP (n-C12:0ACP) -> Acyl carrier protein + 1,2-didodecanoyl-sn-glycerol 3-phosphate in the cytosol. 1-tetradecanoyl-sn-glycerol 3-phosphate O-acyltransferase (n-C12:0) (EC 2.3.1.51), encoded by G411_RS0109175.
- CTP + H+ + 1,2-didodecanoyl-sn-glycerol 3-phosphate -> CDP-1,2-didodecanoylglycerol + Diphosphate in the cytosol. CDP-diacylglycerol synthetase (n-C12:0) (EC 2.7.7.41), encoded by G411_RS0102805.
- CDP-1,2-didodecanoylglycerol + Glycerol 3-phosphate -> CMP + H+ + Phosphatidylglycerophosphate (didodecanoyl, n-C12:0) in the cytosol. Phosphatidylglycerol synthase (n-C12:0) (EC 2.7.8.5), encoded by pgsA.
- H2O + Phosphatidylglycerophosphate (didodecanoyl, n-C12:0) -> Phosphatidylglycerol (didodecanoyl, n-C12:0) + Phosphate in the cytosol. Phosphatidylglycerol phosphate phosphatase (n-C14:0) (EC 3.1.3.27), encoded by G411_RS0108050.
- CDP-1,2-didodecanoylglycerol + L-Serine -> CMP + H+ + Phosphatidylserine (didodecanoyl, n-C12:0) in the cytosol. Phosphatidylserine syntase (n-C12:0) (EC 2.7.8.8), encoded by pssA.
- H+ + Phosphatidylserine (didodecanoyl, n-C12:0) -> CO2 + Phosphatidylethanolamine (didodecanoyl, n-C12:0) in the cytosol. Phosphatidylserine decarboxylase (n-C12:0) (EC 4.1.1.65), encoded by asd.
- H2O + 1,2-didodecanoyl-sn-glycerol 3-phosphate -> 1,2-Diacyl-sn-glycerol (didodecanoyl, n-C12:0) + Phosphate in the cytosol. Phosphatidate phosphatase (n-C12:0), no gene assigned.
- 1,2-Diacyl-sn-glycerol (didodecanoyl, n-C12:0) + ATP -> ADP + H+ + 1,2-didodecanoyl-sn-glycerol 3-phosphate in the cytosol. Diacylglycerol kinase (n-C12:0), encoded by WP_028968577.1.
- Glycerol 3-phosphate + Myristoyl-ACP (n-C14:0ACP) -> 1-tetradecanoyl-sn-glycerol 3-phosphate + Acyl carrier protein in the cytosol. Glycerol-3-phosphate acyltransferase (C14:0) (EC 2.3.1.15), no gene assigned.
- 1-tetradecanoyl-sn-glycerol 3-phosphate + Myristoyl-ACP (n-C14:0ACP) -> Acyl carrier protein + 1,2-ditetradecanoyl-sn-glycerol 3-phosphate in the cytosol. 1-tetradecanoyl-sn-glycerol 3-phosphate O-acyltransferase (n-C14:0) (EC 2.3.1.51), encoded by G411_RS0109175.
- CTP + H+ + 1,2-ditetradecanoyl-sn-glycerol 3-phosphate -> CDP-1,2-ditetradecanoylglycerol + Diphosphate in the cytosol. CDP-diacylglycerol synthetase (n-C14:0) (EC 2.7.7.41), no gene assigned.
- CDP-1,2-ditetradecanoylglycerol + Glycerol 3-phosphate -> CMP + H+ + Phosphatidylglycerophosphate (ditetradecanoyl, n-C14:0) in the cytosol. Phosphatidylglycerol synthase (n-C14:0), encoded by pgsA.
- H2O + Phosphatidylglycerophosphate (ditetradecanoyl, n-C14:0) -> Phosphatidylglycerol (ditetradecanoyl, n-C14:0) + Phosphate in the cytosol. Phosphatidylglycerol phosphate phosphatase (n-C14:0), encoded by G411_RS0108050.
- CDP-1,2-ditetradecanoylglycerol + L-Serine -> CMP + H+ + Phosphatidylserine (ditetradecanoyl, n-C14:0) in the cytosol. Phosphatidylserine syntase (n-C14:0), no gene assigned.
- H+ + Phosphatidylserine (ditetradecanoyl, n-C14:0) -> CO2 + Phosphatidylethanolamine (ditetradecanoyl, n-C14:0) in the cytosol. Phosphatidylserine decarboxylase (n-C14:0), no gene assigned.
- H2O + 1,2-ditetradecanoyl-sn-glycerol 3-phosphate -> 1,2-Diacyl-sn-glycerol (ditetradecanoyl, n-C14:0) + Phosphate in the cytosol. Phosphatidate phosphatase (n-C14:0), no gene assigned.
- 1,2-Diacyl-sn-glycerol (ditetradecanoyl, n-C14:0) + ATP -> ADP + H+ + 1,2-ditetradecanoyl-sn-glycerol 3-phosphate in the cytosol. Diacylglycerol kinase (n-C14:0), encoded by WP_028968577.1.
- Glycerol 3-phosphate + Palmitoyl-ACP (n-C16:0ACP) -> 1-hexadecanoyl-sn-glycerol 3-phosphate + Acyl carrier protein in the cytosol. Glycerol-3-phosphate acyltransferase (C16:0) (EC 2.3.1.15), encoded by G411_RS0103215 or plsB.
- 1-hexadecanoyl-sn-glycerol 3-phosphate + Palmitoyl-ACP (n-C16:0ACP) -> Acyl carrier protein + 1,2-dihexadecanoyl-sn-glycerol 3-phosphate in the cytosol. 1-hexadecanoyl-sn-glycerol 3-phosphate O-acyltransferase (n-C16:0) (EC 2.3.1.51), encoded by G411_RS0109175 or G411_RS0113725.
- Glycerol 3-phosphate + Cis-hexadec-9-enoyl-[acyl-carrier protein] (n-C16:1) -> 1-hexadec-9-enoyl-sn-glycerol 3-phosphate + Acyl carrier protein in the cytosol. Glycerol-3-phosphate acyltransferase (C16:1) (EC 2.3.1.15), encoded by G411_RS0103215 or plsB.
- 1-hexadec-9-enoyl-sn-glycerol 3-phosphate + Cis-hexadec-9-enoyl-[acyl-carrier protein] (n-C16:1) -> Acyl carrier protein + 1,2-dihexadec-9-enoyl-sn-glycerol 3-phosphate in the cytosol. 1-hexadec-7-enoyl-sn-glycerol 3-phosphate O-acyltransferase (n-C16:1) (EC 2.3.1.51), encoded by G411_RS0109175.
- CTP + H+ + 1,2-dihexadec-9-enoyl-sn-glycerol 3-phosphate -> CDP-1,2-dihexadec-9-enoylglycerol + Diphosphate in the cytosol. CDP-diacylglycerol synthetase (n-C16:1) (EC 2.7.7.41), encoded by G411_RS0102805.
- CDP-1,2-dihexadec-9-enoylglycerol + Glycerol 3-phosphate -> CMP + H+ + Phosphatidylglycerophosphate (dihexadec-9-enoyl, n-C16:1) in the cytosol. Phosphatidylglycerol synthase (n-C16:1) (EC 2.7.8.5), encoded by pgsA.
- H2O + Phosphatidylglycerophosphate (dihexadec-9-enoyl, n-C16:1) -> Phosphatidylglycerol (dihexadec-9-enoyl, n-C16:1) + Phosphate in the cytosol. Phosphatidylglycerol phosphate phosphatase (n-C16:1) (EC 3.1.3.27), encoded by G411_RS0108050.
- CDP-1,2-dihexadec-9-enoylglycerol + L-Serine -> CMP + H+ + Phosphatidylserine (dihexadec-9-enoyl, n-C16:1) in the cytosol. Phosphatidylserine syntase (n-C16:1) (EC 2.7.8.8), encoded by pssA.
- H+ + Phosphatidylserine (dihexadec-9-enoyl, n-C16:1) -> CO2 + Phosphatidylethanolamine (dihexadec-9enoyl, n-C16:1) in the cytosol. Phosphatidylserine decarboxylase (n-C16:1) (EC 4.1.1.65), encoded by asd.
- H2O + 1,2-dihexadec-9-enoyl-sn-glycerol 3-phosphate -> 1,2-Diacyl-sn-glycerol (dihexadec-9-enoyl, n-C16:1) + Phosphate in the cytosol. Phosphatidate phosphatase (n-C16:1), no gene assigned.
- 1,2-Diacyl-sn-glycerol (dihexadec-9-enoyl, n-C16:1) + ATP -> ADP + H+ + 1,2-dihexadec-9-enoyl-sn-glycerol 3-phosphate in the cytosol. Diacylglycerol kinase (n-C16:1), encoded by WP_028968577.1.
- Glycerol 3-phosphate + Octadecanoyl-ACP (n-C18:0ACP) -> 1-octadecanoyl-sn-glycerol 3-phosphate + Acyl carrier protein in the cytosol. Glycerol-3-phosphate acyltransferase (C18:0) (EC 2.3.1.15), encoded by G411_RS0103215 or plsB.
- 1-octadecanoyl-sn-glycerol 3-phosphate + Octadecanoyl-ACP (n-C18:0ACP) -> Acyl carrier protein + 1,2-dioctadecanoyl-sn-glycerol 3-phosphate in the cytosol. 1-octadecanoyl-sn-glycerol 3-phosphate O-acyltransferase (n-C18:0) (EC 2.3.1.51), encoded by G411_RS0109175.
- CTP + H+ + 1,2-dioctadecanoyl-sn-glycerol 3-phosphate -> CDP-1,2-dioctadecanoylglycerol + Diphosphate in the cytosol. CDP-diacylglycerol synthetase (n-C18:0) (EC 2.7.7.41), encoded by G411_RS0102805.
- CDP-1,2-dioctadecanoylglycerol + Glycerol 3-phosphate -> CMP + H+ + Phosphatidylglycerophosphate (dioctadecanoyl, n-C18:0) in the cytosol. Phosphatidylglycerol synthase (n-C18:0) (EC 2.7.8.5), encoded by pgsA.
- H2O + Phosphatidylglycerophosphate (dioctadecanoyl, n-C18:0) -> Phosphatidylglycerol (dioctadecanoyl, n-C18:0) + Phosphate in the cytosol. Phosphatidylglycerol phosphate phosphatase (n-C18:0) (EC 3.1.3.27), encoded by G411_RS0108050.
- CDP-1,2-dioctadecanoylglycerol + L-Serine -> CMP + H+ + Phosphatidylserine (dioctadecanoyl, n-C18:0) in the cytosol. Phosphatidylserine syntase (n-C18:0) (EC 2.7.8.8), encoded by pssA.
- H+ + Phosphatidylserine (dioctadecanoyl, n-C18:0) -> CO2 + Phosphatidylethanolamine (dioctadecanoyl, n-C18:0) in the cytosol. Phosphatidylserine decarboxylase (n-C18:0) (EC 4.1.1.65), encoded by asd.
- H2O + 1,2-dioctadecanoyl-sn-glycerol 3-phosphate -> 1,2-Diacyl-sn-glycerol (dioctadecanoyl, n-C18:0) + Phosphate in the cytosol. Phosphatidate phosphatase (n-C18:0), no gene assigned.
- 1,2-Diacyl-sn-glycerol (dioctadecanoyl, n-C18:0) + ATP -> ADP + H+ + 1,2-dioctadecanoyl-sn-glycerol 3-phosphate in the cytosol. Diacylglycerol kinase (n-C18:0), encoded by WP_028968577.1.
- Glycerol 3-phosphate + Cis-octadec-11-enoyl-[acyl-carrier protein] (n-C18:1) -> 1-octadec-11-enoyl-sn-glycerol 3-phosphate + Acyl carrier protein in the cytosol. Glycerol-3-phosphate acyltransferase (C18:1) (EC 2.3.1.15), encoded by G411_RS0103215 or plsB.
- 1-octadec-11-enoyl-sn-glycerol 3-phosphate + Cis-octadec-11-enoyl-[acyl-carrier protein] (n-C18:1) -> Acyl carrier protein + 1,2-dioctadec-11-enoyl-sn-glycerol 3-phosphate in the cytosol. 1-octadec-7-enoyl-sn-glycerol 3-phosphate O-acyltransferase (n-C18:1) (EC 2.3.1.51), encoded by G411_RS0109175.
- CTP + H+ + 1,2-dioctadec-11-enoyl-sn-glycerol 3-phosphate -> CDP-1,2-dioctadec-11-enoylglycerol + Diphosphate in the cytosol. CDP-diacylglycerol synthetase (n-C18:1) (EC 2.7.7.41), encoded by G411_RS0102805.
- CDP-1,2-dioctadec-11-enoylglycerol + Glycerol 3-phosphate -> CMP + H+ + Phosphatidylglycerophosphate (dioctadec-11-enoyl, n-C18:1) in the cytosol. Phosphatidylglycerol synthase (n-C18:1) (EC 2.7.8.5), encoded by pgsA.
- H2O + Phosphatidylglycerophosphate (dioctadec-11-enoyl, n-C18:1) -> Phosphatidylglycerol (dioctadec-11-enoyl, n-C18:1) + Phosphate in the cytosol. Phosphatidylglycerol phosphate phosphatase (n-C18:1) (EC 3.1.3.27), encoded by G411_RS0108050.
- CDP-1,2-dioctadec-11-enoylglycerol + L-Serine -> CMP + H+ + Phosphatidylserine (dioctadec-11-enoyl, n-C18:1) in the cytosol. Phosphatidylserine syntase (n-C18:1) (EC 2.7.8.8), encoded by pssA.
- H+ + Phosphatidylserine (dioctadec-11-enoyl, n-C18:1) -> CO2 + Phosphatidylethanolamine (dioctadec-11-enoyl, n-C18:1) in the cytosol. Phosphatidylserine decarboxylase (n-C18:1) (EC 4.1.1.65), encoded by asd.
- H2O + 1,2-dioctadec-11-enoyl-sn-glycerol 3-phosphate -> 1,2-Diacyl-sn-glycerol (dioctadec-11-enoyl, n-C18:1) + Phosphate in the cytosol. Phosphatidate phosphatase (n-C18:1), no gene assigned.
- 1,2-Diacyl-sn-glycerol (dioctadec-11-enoyl, n-C18:1) + ATP -> ADP + H+ + 1,2-dioctadec-11-enoyl-sn-glycerol 3-phosphate in the cytosol. Diacylglycerol kinase (n-C18:1), encoded by WP_028968577.1.
- Glycerol 3-phosphate + NAD+ <-> Dihydroxyacetone phosphate + H+ + NADH in the cytosol. Glycerol-3-phosphate dehydrogenase (NAD) (EC 1.1.1.94), encoded by lhgO.
- Glycerol 3-phosphate + Menaquinone 7 -> Dihydroxyacetone phosphate + Menaquinol 7 in the cytosol. Glycerol 3 phosphate dehydrogenase  menaquinone 7, no gene assigned.
- H2O + Phosphatidylglycerophosphate (didodecanoyl, n-C12:0) -> Phosphatidylglycerol (didodecanoyl, n-C12:0) + Phosphate in the periplasm. Phosphatidylglycerol phosphate phosphatase (periplasm, n-C14:0) (EC 3.1.3.27), encoded by G411_RS0108050.
- 2 Phosphatidylglycerol (didodecanoyl, n-C12:0) <-> Cardiolipin (tetradodecanoyl, n-C12:0) + Glycerol in the periplasm. Cardiolipin synthase (periplasmic, n-C12:0), encoded by WP_051151352.1.
- Cardiolipin (tetradodecanoyl, n-C12:0) + H2O -> H+ + 1,2-didodecanoyl-sn-glycerol 3-phosphate + Phosphatidylglycerol (didodecanoyl, n-C12:0) in the periplasm. Cardiolipin hydrolase (periplasm, n-C12:0), no gene assigned.
- H2O + 1,2-didodecanoyl-sn-glycerol 3-phosphate -> 1-dodecanoyl-sn-glycerol 3-phosphate + Dodecanoate (n-C12:0) + H+ in the periplasm. Phospholipase A2 (phosphatidate, n-C12:0) (periplasm) (EC 3.1.1.4), encoded by WP_022959532.1.
- 1-dodecanoyl-sn-glycerol 3-phosphate + H2O -> Dodecanoate (n-C12:0) + Glycerol 3-phosphate + H+ in the periplasm. Lysophospholipase L1 (2-acylglycerophosphotidate, n-C12:0) (periplasm) (EC 3.1.1.5), encoded by G411_RS0114960.
- H2O + Phosphatidylglycerol (didodecanoyl, n-C12:0) -> 2-Acyl-sn-glycero-3-phosphoglycerol (n-C12:0) + Dodecanoate (n-C12:0) + H+ in the periplasm. Phospholipase A1 (phosphatidylglycerol, n-C12:0) (periplasm), encoded by WP_022959532.1.
- H2O + Phosphatidylglycerol (didodecanoyl, n-C12:0) -> 1-Acyl-sn-glycero-3-phosphoglycerol (n-C12:0) + Dodecanoate (n-C12:0) + H+ in the periplasm. Phospholipase A2 (phosphatidylglycerol, n-C12:0) (periplasm), encoded by WP_022959532.1.
- 1-Acyl-sn-glycero-3-phosphoglycerol (n-C12:0) + H2O -> Dodecanoate (n-C12:0) + Glycerophosphoglycerol + H+ in the periplasm. Lysophospholipase L1 (2-acylglycerophosphoglycerol, n-C12:0) (periplasm), encoded by G411_RS0114960.
- 2 Phosphatidylglycerol (dihexadecanoyl, n-C16:0) <-> Cardiolipin (tetrahexadecanoyl, n-C16:0) + Glycerol in the periplasm. Cardiolipin synthase (periplasmic, n-C16:0), encoded by WP_051151352.1.
- Cardiolipin (tetrahexadecanoyl, n-C16:0) + H2O -> H+ + 1,2-dihexadecanoyl-sn-glycerol 3-phosphate + Phosphatidylglycerol (dihexadecanoyl, n-C16:0) in the periplasm. Cardiolipin hydrolase (periplasm, n-C16:0), no gene assigned.
- H2O + 1,2-dihexadecanoyl-sn-glycerol 3-phosphate -> 1-hexadecanoyl-sn-glycerol 3-phosphate + H+ + Hexadecanoate (n-C16:0) in the periplasm. Phospholipase A2 (phosphatidate, n-C16:0) (periplasm) (EC 3.1.1.4), encoded by WP_022959532.1.
- 1-hexadecanoyl-sn-glycerol 3-phosphate + H2O -> Glycerol 3-phosphate + H+ + Hexadecanoate (n-C16:0) in the periplasm. Lysophospholipase L1 (2-acylglycerophosphotidate, n-C16:0) (periplasm) (EC 3.1.1.5), encoded by G411_RS0114960.
- H2O + Phosphatidylglycerol (dihexadecanoyl, n-C16:0) -> 2-Acyl-sn-glycero-3-phosphoglycerol (n-C16:0) + H+ + Hexadecanoate (n-C16:0) in the periplasm. Phospholipase A1 (phosphatidylglycerol, n-C16:0) (periplasm), encoded by WP_022959532.1.
- H2O + Phosphatidylglycerol (dihexadecanoyl, n-C16:0) -> 1-Acyl-sn-glycero-3-phosphoglycerol (n-C16:0) + H+ + Hexadecanoate (n-C16:0) in the periplasm. Phospholipase A2 (phosphatidylglycerol, n-C16:0) (periplasm), encoded by WP_022959532.1.
- 1-Acyl-sn-glycero-3-phosphoglycerol (n-C16:0) + H2O -> Glycerophosphoglycerol + H+ + Hexadecanoate (n-C16:0) in the periplasm. Lysophospholipase L1 (2-acylglycerophosphoglycerol, n-C16:0) (periplasm), encoded by G411_RS0114960.
- 2 Phosphatidylglycerol (dihexadec-9-enoyl, n-C16:1) <-> Cardiolipin (tetrahexadec-9-enoyl, n-C16:1) + Glycerol in the periplasm. Cardiolipin synthase (periplasmic, n-C16:1), encoded by WP_051151352.1.
- Cardiolipin (tetrahexadec-9-enoyl, n-C16:1) + H2O -> H+ + 1,2-dihexadec-9-enoyl-sn-glycerol 3-phosphate + Phosphatidylglycerol (dihexadec-9-enoyl, n-C16:1) in the periplasm. Cardiolipin hydrolase (periplasm, n-C16:1), no gene assigned.
- H2O + 1,2-dihexadec-9-enoyl-sn-glycerol 3-phosphate -> 1-hexadec-9-enoyl-sn-glycerol 3-phosphate + H+ + Hexadecenoate (n-C16:1) in the periplasm. Phospholipase A2 (phosphatidate, n-C16:1) (periplasm), encoded by WP_022959532.1.
- 1-hexadec-9-enoyl-sn-glycerol 3-phosphate + H2O -> Glycerol 3-phosphate + H+ + Hexadecenoate (n-C16:1) in the periplasm. Lysophospholipase L1 (2-acylglycerophosphotidate, n-C16:1) (periplasm), encoded by G411_RS0114960.
- H2O + Phosphatidylglycerol (dihexadec-9-enoyl, n-C16:1) -> 2-Acyl-sn-glycero-3-phosphoglycerol (n-C16:1) + H+ + Hexadecenoate (n-C16:1) in the periplasm. Phospholipase A1 (phosphatidylglycerol, n-C16:1) (periplasm), encoded by WP_022959532.1.
- H2O + Phosphatidylglycerol (dihexadec-9-enoyl, n-C16:1) -> 1-Acyl-sn-glycero-3-phosphoglycerol (n-C16:1) + H+ + Hexadecenoate (n-C16:1) in the periplasm. Phospholipase A2 (phosphatidylglycerol, n-C16:1) (periplasm), encoded by WP_022959532.1.
- 1-Acyl-sn-glycero-3-phosphoglycerol (n-C16:1) + H2O -> Glycerophosphoglycerol + H+ + Hexadecenoate (n-C16:1) in the periplasm. Lysophospholipase L1 (2-acylglycerophosphoglycerol, n-C16:1) (periplasm), encoded by G411_RS0114960.
- 2 Phosphatidylglycerol (dioctadecanoyl, n-C18:0) <-> Cardiolipin (tetraoctadecanoyl, n-C18:0) + Glycerol in the periplasm. Cardiolipin synthase (periplasmic, n-C18:0), encoded by WP_051151352.1.
- Cardiolipin (tetraoctadecanoyl, n-C18:0) + H2O -> H+ + 1,2-dioctadecanoyl-sn-glycerol 3-phosphate + Phosphatidylglycerol (dioctadecanoyl, n-C18:0) in the periplasm. Cardiolipin hydrolase (periplasm, n-C18:0), no gene assigned.
- H2O + 1,2-dioctadecanoyl-sn-glycerol 3-phosphate -> 1-octadecanoyl-sn-glycerol 3-phosphate + H+ + Octadecanoate (n-C18:0) in the periplasm. Phospholipase A2 (phosphatidate, n-C18:0) (periplasm) (EC 3.1.1.4), encoded by WP_022959532.1.
- 1-octadecanoyl-sn-glycerol 3-phosphate + H2O -> Glycerol 3-phosphate + H+ + Octadecanoate (n-C18:0) in the periplasm. Lysophospholipase L1 (2-acylglycerophosphotidate, n-C18:0) (periplasm) (EC 3.1.1.5), encoded by G411_RS0114960.
- H2O + Phosphatidylglycerol (dioctadecanoyl, n-C18:0) -> 2-Acyl-sn-glycero-3-phosphoglycerol (n-C18:0) + H+ + Octadecanoate (n-C18:0) in the periplasm. Phospholipase A1 (phosphatidylglycerol, n-C18:0) (periplasm), encoded by WP_022959532.1.
- H2O + Phosphatidylglycerol (dioctadecanoyl, n-C18:0) -> 1-Acyl-sn-glycero-3-phosphoglycerol (n-C18:0) + H+ + Octadecanoate (n-C18:0) in the periplasm. Phospholipase A2 (phosphatidylglycerol, n-C18:0) (periplasm), encoded by WP_022959532.1.
- 1-Acyl-sn-glycero-3-phosphoglycerol (n-C18:0) + H2O -> Glycerophosphoglycerol + H+ + Octadecanoate (n-C18:0) in the periplasm. Lysophospholipase L1 (2-acylglycerophosphoglycerol, n-C18:0) (periplasm), encoded by G411_RS0114960.
- 2 Phosphatidylglycerol (dioctadec-11-enoyl, n-C18:1) <-> Cardiolipin (tetraoctadec-11-enoyl, n-C18:1) + Glycerol in the periplasm. Cardiolipin synthase (periplasmic, n-C18:1), encoded by WP_051151352.1.
- Cardiolipin (tetraoctadec-11-enoyl, n-C18:1) + H2O -> H+ + 1,2-dioctadec-11-enoyl-sn-glycerol 3-phosphate + Phosphatidylglycerol (dioctadec-11-enoyl, n-C18:1) in the periplasm. Cardiolipin hydrolase (periplasm, n-C18:1), no gene assigned.
- H2O + 1,2-dioctadec-11-enoyl-sn-glycerol 3-phosphate -> 1-octadec-11-enoyl-sn-glycerol 3-phosphate + H+ + Octadecenoate (n-C18:1) in the periplasm. Phospholipase A2 (phosphatidate, n-C18:1) (periplasm), encoded by WP_022959532.1.
- 1-octadec-11-enoyl-sn-glycerol 3-phosphate + H2O -> Glycerol 3-phosphate + H+ + Octadecenoate (n-C18:1) in the periplasm. Lysophospholipase L1 (2-acylglycerophosphotidate, n-C18:1) (periplasm), encoded by G411_RS0114960.
- H2O + Phosphatidylglycerol (dioctadec-11-enoyl, n-C18:1) -> 2-Acyl-sn-glycero-3-phosphoglycerol (n-C18:1) + H+ + Octadecenoate (n-C18:1) in the periplasm. Phospholipase A1 (phosphatidylglycerol, n-C18:1) (periplasm), encoded by WP_022959532.1.
- H2O + Phosphatidylglycerol (dioctadec-11-enoyl, n-C18:1) -> 1-Acyl-sn-glycero-3-phosphoglycerol (n-C18:1) + H+ + Octadecenoate (n-C18:1) in the periplasm. Phospholipase A2 (phosphatidylglycerol, n-C18:1) (periplasm), encoded by WP_022959532.1.
- 1-Acyl-sn-glycero-3-phosphoglycerol (n-C18:1) + H2O -> Glycerophosphoglycerol + H+ + Octadecenoate (n-C18:1) in the periplasm. Lysophospholipase L1 (2-acylglycerophosphoglycerol, n-C18:1) (periplasm), encoded by G411_RS0114960.
- H2O + Phosphatidylglycerophosphate (ditetradecanoyl, n-C14:0) -> Phosphatidylglycerol (ditetradecanoyl, n-C14:0) + Phosphate in the periplasm. Phosphatidylglycerol phosphate phosphatase (periplasm, n-C14:0), encoded by G411_RS0108050.
- H2O + Phosphatidylglycerol (ditetradecanoyl, n-C14:0) -> 2-Acyl-sn-glycero-3-phosphoglycerol (n-C14:0) + H+ + Tetradecanoate (n-C14:0) in the periplasm. Phospholipase A1 (phosphatidylglycerol, n-C14:0) (periplasm), encoded by WP_022959532.1.
- H2O + Phosphatidylglycerol (ditetradecanoyl, n-C14:0) -> 1-Acyl-sn-glycero-3-phosphoglycerol (n-C14:0) + H+ + Tetradecanoate (n-C14:0) in the periplasm. Phospholipase A2 (phosphatidylglycerol, n-C14:0) (periplasm), encoded by WP_022959532.1.
- 1-Acyl-sn-glycero-3-phosphoglycerol (n-C14:0) + H2O -> Glycerophosphoglycerol + H+ + Tetradecanoate (n-C14:0) in the periplasm. Lysophospholipase L1 (2-acylglycerophosphoglycerol, n-C14:0) (periplasm), encoded by G411_RS0114960.
- H2O + Phosphatidylglycerophosphate (ditetradec-7-enoyl, n-C14:1) -> Phosphatidylglycerol (ditetradec-7-enoyl, n-C14:1) + Phosphate in the periplasm. Phosphatidylglycerol phosphate phosphatase (periplasm, n-C14:1), encoded by G411_RS0108050.
- H2O + Phosphatidylglycerol (ditetradec-7-enoyl, n-C14:1) -> 2-Acyl-sn-glycero-3-phosphoglycerol (n-C14:1) + H+ + Tetradecenoate (n-C14:1) in the periplasm. Phospholipase A1 (phosphatidylglycerol, n-C14:1) (periplasm), encoded by WP_022959532.1.
- H2O + Phosphatidylglycerol (ditetradec-7-enoyl, n-C14:1) -> 1-Acyl-sn-glycero-3-phosphoglycerol (n-C14:1) + H+ + Tetradecenoate (n-C14:1) in the periplasm. Phospholipase A2 (phosphatidylglycerol, n-C14:1) (periplasm), encoded by WP_022959532.1.
- 1-Acyl-sn-glycero-3-phosphoglycerol (n-C14:1) + H2O -> Glycerophosphoglycerol + H+ + Tetradecenoate (n-C14:1) in the periplasm. Lysophospholipase L1 (2-acylglycerophosphoglycerol, n-C14:1) (periplasm), encoded by G411_RS0114960.
- H2O + Phosphatidylglycerophosphate (dihexadecanoyl, n-C16:0) -> Phosphatidylglycerol (dihexadecanoyl, n-C16:0) + Phosphate in the periplasm. Phosphatidylglycerol phosphate phosphatase (periplasm, n-C16:0) (EC 3.1.3.27), encoded by G411_RS0108050.
- H2O + Phosphatidylglycerophosphate (dihexadec-9-enoyl, n-C16:1) -> Phosphatidylglycerol (dihexadec-9-enoyl, n-C16:1) + Phosphate in the periplasm. Phosphatidylglycerol phosphate phosphatase (periplasm, n-C16:1) (EC 3.1.3.27), encoded by G411_RS0108050.
- H2O + Phosphatidylglycerophosphate (dioctadecanoyl, n-C18:0) -> Phosphatidylglycerol (dioctadecanoyl, n-C18:0) + Phosphate in the periplasm. Phosphatidylglycerol phosphate phosphatase (periplasm, n-C18:0) (EC 3.1.3.27), encoded by G411_RS0108050.
- H2O + Phosphatidylglycerophosphate (dioctadec-11-enoyl, n-C18:1) -> Phosphatidylglycerol (dioctadec-11-enoyl, n-C18:1) + Phosphate in the periplasm. Phosphatidylglycerol phosphate phosphatase (periplasm, n-C18:1) (EC 3.1.3.27), encoded by G411_RS0108050.
- H2O + Phosphatidylethanolamine (didodecanoyl, n-C12:0) -> 2-Acyl-sn-glycero-3-phosphoethanolamine (n-C12:0) + Dodecanoate (n-C12:0) + H+ in the periplasm. Phospholipase A1 (phosphatidylethanolamine, n-C12:0) (periplasm), encoded by WP_022959532.1.
- H2O + Phosphatidylethanolamine (ditetradecanoyl, n-C14:0) -> 2-Acyl-sn-glycero-3-phosphoethanolamine (n-C14:0) + H+ + Tetradecanoate (n-C14:0) in the periplasm. Phospholipase A1 (phosphatidylethanolamine, n-C14:0) (periplasm), encoded by WP_022959532.1.
- H2O + Phosphatidylethanolamine (ditetradec-7-enoyl, n-C14:1) -> 2-Acyl-sn-glycero-3-phosphoethanolamine (n-C14:1) + H+ + Tetradecenoate (n-C14:1) in the periplasm. Phospholipase A1 (phosphatidylethanolamine, n-C14:1) (periplasm), encoded by WP_022959532.1.
- H2O + Phosphatidylethanolamine (dihexadec-9enoyl, n-C16:1) -> 2-Acyl-sn-glycero-3-phosphoethanolamine (n-C16:1) + H+ + Hexadecenoate (n-C16:1) in the periplasm. Phospholipase A1 (phosphatidylethanolamine, n-C16:1) (periplasm), encoded by WP_022959532.1.
- H2O + Phosphatidylethanolamine (dioctadecanoyl, n-C18:0) -> 2-Acyl-sn-glycero-3-phosphoethanolamine (n-C18:0) + H+ + Octadecanoate (n-C18:0) in the periplasm. Phospholipase A1 (phosphatidylethanolamine, n-C18:0) (periplasm) (EC 3.1.1.32), encoded by WP_022959532.1.
- H2O + Phosphatidylethanolamine (dioctadec-11-enoyl, n-C18:1) -> 2-Acyl-sn-glycero-3-phosphoethanolamine (n-C18:1) + H+ + Octadecenoate (n-C18:1) in the periplasm. Phospholipase A1 (phosphatidylethanolamine, n-C18:1) (periplasm), encoded by WP_022959532.1.
- H2O + 1,2-ditetradecanoyl-sn-glycerol 3-phosphate -> 1-tetradecanoyl-sn-glycerol 3-phosphate + H+ + Tetradecanoate (n-C14:0) in the periplasm. Phospholipase A2 (phosphatidate, n-C14:0) (periplasm) (EC 3.1.1.4), encoded by WP_022959532.1.
- 1-tetradecanoyl-sn-glycerol 3-phosphate + H2O -> Glycerol 3-phosphate + H+ + Tetradecanoate (n-C14:0) in the periplasm. Lysophospholipase L1 (2-acylglycerophosphotidate, n-C14:0) (periplasm) (EC 3.1.1.5), encoded by G411_RS0114960.
- H2O + 1,2-ditetradec-7-enoyl-sn-glycerol 3-phosphate -> 1-tetradec-7-enoyl-sn-glycerol 3-phosphate + H+ + Tetradecenoate (n-C14:1) in the periplasm. Phospholipase A2 (phosphatidate, n-C14:1) (periplasm) (EC 3.1.1.4), encoded by WP_022959532.1.
- 1-tetradec-7-enoyl-sn-glycerol 3-phosphate + H2O -> Glycerol 3-phosphate + H+ + Tetradecenoate (n-C14:1) in the periplasm. Lysophospholipase L1 (2-acylglycerophosphotidate, n-C14:1) (periplasm) (EC 3.1.1.5), encoded by G411_RS0114960.
- H2O + Phosphatidylethanolamine (didodecanoyl, n-C12:0) -> 1-Acyl-sn-glycero-3-phosphoethanolamine (n-C12:0) + Dodecanoate (n-C12:0) + H+ in the periplasm. Phospholipase A2 (phosphatidylethanolamine, n-C12:0) (periplasm), encoded by WP_022959532.1.
- 1-Acyl-sn-glycero-3-phosphoethanolamine (n-C12:0) + H2O -> Dodecanoate (n-C12:0) + Sn-Glycero-3-phosphoethanolamine + H+ in the periplasm. Lysophospholipase L1 (2-acylglycerophosphoethanolamine, n-C12:0) (periplasm), encoded by G411_RS0114960.
- H2O + Phosphatidylethanolamine (ditetradecanoyl, n-C14:0) -> 1-Acyl-sn-glycero-3-phosphoethanolamine (n-C14:0) + H+ + Tetradecanoate (n-C14:0) in the periplasm. Phospholipase A2 (phosphatidylethanolamine, n-C14:0) (periplasm), encoded by WP_022959532.1.
- 1-Acyl-sn-glycero-3-phosphoethanolamine (n-C14:0) + H2O -> Sn-Glycero-3-phosphoethanolamine + H+ + Tetradecanoate (n-C14:0) in the periplasm. Lysophospholipase L1 (2-acylglycerophosphoethanolamine, n-C14:0) (periplasm), encoded by G411_RS0114960.
- H2O + Phosphatidylethanolamine (ditetradec-7-enoyl, n-C14:1) -> 1-Acyl-sn-glycero-3-phosphoethanolamine (n-C14:1) + H+ + Tetradecenoate (n-C14:1) in the periplasm. Phospholipase A2 (phosphatidylethanolamine, n-C14:1) (periplasm), encoded by WP_022959532.1.
- 1-Acyl-sn-glycero-3-phosphoethanolamine (n-C14:1) + H2O -> Sn-Glycero-3-phosphoethanolamine + H+ + Tetradecenoate (n-C14:1) in the periplasm. Lysophospholipase L1 (2-acylglycerophosphoethanolamine, n-C14:1) (periplasm), encoded by G411_RS0114960.
- H2O + Phosphatidylethanolamine (dihexadecanoyl, n-C16:0) -> 1-Acyl-sn-glycero-3-phosphoethanolamine (n-C16:0) + H+ + Hexadecanoate (n-C16:0) in the periplasm. Phospholipase A2 (phosphatidylethanolamine, n-C16:0) (periplasm), encoded by WP_022959532.1.
- 1-Acyl-sn-glycero-3-phosphoethanolamine (n-C16:0) + H2O -> Sn-Glycero-3-phosphoethanolamine + H+ + Hexadecanoate (n-C16:0) in the periplasm. Lysophospholipase L1 (2-acylglycerophosphoethanolamine, n-C16:0) (periplasm), encoded by G411_RS0114960.
- H2O + Phosphatidylethanolamine (dihexadec-9enoyl, n-C16:1) -> 1-Acyl-sn-glycero-3-phosphoethanolamine (n-C16:1) + H+ + Hexadecenoate (n-C16:1) in the periplasm. Phospholipase A2 (phosphatidylethanolamine, n-C16:1) (periplasm), encoded by WP_022959532.1.
- 1-Acyl-sn-glycero-3-phosphoethanolamine (n-C16:1) + H2O -> Sn-Glycero-3-phosphoethanolamine + H+ + Hexadecenoate (n-C16:1) in the periplasm. Lysophospholipase L1 (2-acylglycerophosphoethanolamine, n-C16:1) (periplasm), encoded by G411_RS0114960.
- H2O + Phosphatidylethanolamine (dioctadecanoyl, n-C18:0) -> 1-Acyl-sn-glycero-3-phosphoethanolamine (n-C18:0) + H+ + Octadecanoate (n-C18:0) in the periplasm. Phospholipase A2 (phosphatidylethanolamine, n-C18:0) (periplasm), encoded by WP_022959532.1.
- 1-Acyl-sn-glycero-3-phosphoethanolamine (n-C18:0) + H2O -> Sn-Glycero-3-phosphoethanolamine + H+ + Octadecanoate (n-C18:0) in the periplasm. Lysophospholipase L1 (2-acylglycerophosphoethanolamine, n-C18:0) (periplasm), encoded by G411_RS0114960.
- H2O + Phosphatidylethanolamine (dioctadec-11-enoyl, n-C18:1) -> 1-Acyl-sn-glycero-3-phosphoethanolamine (n-C18:1) + H+ + Octadecenoate (n-C18:1) in the periplasm. Phospholipase A2 (phosphatidylethanolamine, n-C18:1) (periplasm), encoded by WP_022959532.1.
- 1-Acyl-sn-glycero-3-phosphoethanolamine (n-C18:1) + H2O -> Sn-Glycero-3-phosphoethanolamine + H+ + Octadecenoate (n-C18:1) in the periplasm. Lysophospholipase L1 (2-acylglycerophosphoethanolamine, n-C18:1) (periplasm), encoded by G411_RS0114960.